Organism: Pelodiscus sinensis. Proteins placed by automatic annotation (unreviewed entries).

Member: aminocarboxymuconate-semialdehyde decarboxylase (EC 4.1.1.45). Genes: ENSPSIG00000008832.1 (K7FP40)
  (2Z,4Z)-2-amino-3-carboxymuconate 6-semialdehyde + H(+) = 2-aminomuconate 6-semialdehyde + CO2 [RHEA:16557]

Pathway: quinolate metabolism (secondary metabolite metabolism) in Pelodiscus sinensis.
